FAD biosynthesis in Mycolicibacterium vulneris

Class: Cofactor biosynthesis. Proteins placed by automatic annotation (unreviewed entries).

Sub-pathway: FAD from FMN
Step 1 of 1: FAD synthase (EC 2.7.7.2); riboflavin kinase (EC 2.7.1.26). Genes: B8W69_26810 (A0A1X2KKC8)
  FMN + ATP + H(+) = FAD + diphosphate [RHEA:17237]
  riboflavin + ATP = FMN + ADP + H(+) [RHEA:14357]
